Neuroactive ligand signaling - Trichosurus vulpecula (common brushtail)
KEGG pathway tvp04082
Organism: Trichosurus vulpecula (common brushtail) (Eukaryotes > Animals > Mammals > other Metatheria)
The steps and any description are KEGG's general ones. This genome's genes are matched to them by orthology.
Class: Environmental Information Processing > Signaling molecules and interaction

Neuroactive ligand signaling is a process where receptors and ligands on the cell membrane initiate intracellular signaling pathways. It plays a crucial role in the development of various brain disorders.

## Interactions and regulation (reference wiring, genes placed by orthology)
- Key: -> activation, -| inhibition, => induced expression, =| repressed expression, --- binding, -+- dissociation, ..> indirect effect, -/- lost interaction, ... state change.
- L-Glutamate is linked to GRM1/GRM5, GRM2 group (GRM2, GRM3, GRM4, GRM6, GRM7, GRM8), GRIN3A group (GRIN3A, GRIN3B, GRIN1, GRIN2A, GRIN2B, GRIN2C, GRIN2D), GRIA1 group (GRIA1, GRIA2, GRIA3, GRIA4), GRIK1 group (GRIK1, GRIK2, GRIK3, GRIK4, GRIK5) and SLC1A1 group (SLC1A1, SLC1A2, SLC1A3, SLC1A6, SLC1A7) (relation type not given)
- GRM1/GRM5 -> GNAQ; GNAS
- GNAQ -> PLCB2 group (PLCB2, PLCB1, PLCB4, PLCB3)
- PLCB2 group is linked to PRKCA/PRKCB/PRKCG via Diacylglycerol
- GNAS -> ADCY1 group (ADCY1, ADCY3, ADCY5, ADCY6, ADCY7, ADCY8, ADCY9, ADCY4, 118838251 [ADCY2])
- ADCY1 group is linked to PRKACA/PRKACB/118838058 [PKA] via 3',5'-Cyclic AMP
- GRM2 group -> GNB5 group (GNB5, GNAI2, GNAI1, GNAI3, GNAO1, GNB1, GNB2, GNG3, GNG4, GNG5, GNG7, GNG10, GNGT1, GNGT2, GNG13, GNG14, GNG12, GNG8, 118830789 [GNG11])
- GNB5 group -| ADCY1 group
- Calcium cation/Sodium cation is linked to GRIN3A group (relation type not given)
- Sodium cation is linked to GRIA1 group (relation type not given)
- L-Adrenaline/L-Noradrenaline is linked to ADRA1D/ADRA1B/ADRA1A, ADRB1/ADRB2, ADRA2A/ADRA2B/ADRA2C and SLC6A2 (relation type not given)
- ADRA1D/ADRA1B/ADRA1A -> GNA11/GNAQ
- GNA11/GNAQ -> PLCB2 group
- ADRA2A/ADRA2B/ADRA2C -> GNB5 group
- ADRB1/ADRB2 -> GNAS
- L-Adrenaline/L-Noradrenaline is linked to SLC18A2/SLC18A1 (relation type not given)
- Sodium cation/Calcium cation is linked to GRIK1 group (relation type not given)
- L-Glutamate is linked to SLC17A7/SLC17A8/SLC17A6 (relation type not given)
- Histamine is linked to HRH1, HRH2 and HRH3/118844347 [HRH3] (relation type not given)
- HRH3/118844347 [HRH3] -> GNB5 group
- HRH2 -> GNAS
- HRH1 -> GNA11/GNAQ
- Histamine is linked to SLC18A2/SLC18A1 (relation type not given)
- 4-Aminobutanoate is linked to GABBR2/GABBR1, GABRA3 group (GABRA3, GABRA5, GABRA6, GABRA1, GABRA2, GABRA4, GABRB3, GABRB2, GABRD, GABRG3, GABRG2, GABRG1, GABRP, GABRQ, 118855554 [GABRB]) and SLC6A1 group (SLC6A1, SLC6A11, SLC6A12, 118850606 [SLC6A13]) (relation type not given)
- GABBR2/GABBR1 -> GNB5 group
- Glycine is linked to GLRA1/GLRB/GLRA3 and SLC6A9/SLC6A5 (relation type not given)
- Cl- is linked to GLRA1/GLRB/GLRA3 (relation type not given)
- 4-Aminobutanoate is linked to SLC32A1 (relation type not given)
- ATP/ADP/UTP is linked to P2RY1/P2RY2/P2RY11 (relation type not given)
- P2RY1/P2RY2/P2RY11 -> GNA11/GNAQ
- ATP is linked to P2RY11 (relation type not given)
- P2RY11 -> GNAS
- Acetylcholine is linked to CHRM1/CHRM3/CHRM5, CHRM2/CHRM4 and CHRNA3 group (CHRNA3, CHRNA4, CHRNB2, CHRNB4, CHRNA6, 118828734 [CHRNA7]) (relation type not given)
- CHRM2/CHRM4 -> GNB5 group
- CHRM1/CHRM3/CHRM5 -> GNA11/GNAQ
- Glycine is linked to SLC32A1 (relation type not given)
- ADP/UDP-glucose is linked to P2RY13/P2RY12 (relation type not given)
- P2RY13/P2RY12 -> GNB5 group
- ATP is linked to P2RX2/P2RX3/P2RX6 (relation type not given)
- ATP is linked to ADORA1/ADORA3 (relation type not given)
- ADORA1/ADORA3 -> GNAS
- Adenosine is linked to ADORA2A/ADORA2B (relation type not given)
- ADORA2A/ADORA2B -> GNB5 group
- Sodium cation/Calcium cation is linked to P2RX2/P2RX3/P2RX6 (relation type not given)
- ACHE is linked to CHAT via Choline
- CHAT is linked to SLC18A3 via Acetylcholine
- Sodium cation/Calcium cation is linked to CHRNA3 group (relation type not given)
- POMC -> MC3R/MC4R
- MC3R/MC4R -> GNAS
- Dopamine is linked to DRD1, DRD5, DRD2/DRD3/DRD4 and SLC6A3 (relation type not given)
- DRD1 -> GNAQ
- DRD2/DRD3/DRD4 -> GNB5 group
- GNB5 group -| ADCY5
- DRD5 -> GNAL/GNAS
- GNAL/GNAS -> ADCY5
- ADCY5 is linked to PRKACA/PRKACB/118838058 [PKA] via 3',5'-Cyclic AMP
- Dopamine is linked to SLC18A2/SLC18A1 (relation type not given)
- AGRP -| MC3R/MC4R
- POMC -> OGFR group (OGFR, OGFRL1, OPRD1, OPRK1, OPRL1, OPRM1)
- OGFR group -> GNB5 group
- PDYN -> OGFR group
- TAC1 -> TACR1
- TACR1 -> GNA11/GNAQ
- Serotonin is linked to HTR2C/HTR2A/HTR2B, HTR4/HTR6/HTR7, HTR1A group (HTR1A, HTR1D, HTR1F, HTR1B, HTR1E, HTR5A, 118835521 [HTR5]), HTR3B group (HTR3B, HTR3A, HTR3C, 118857432 [HTR3], 118858329 [HTR3]) and SLC6A4/118851246 [SLC6A4] (relation type not given)
- HTR1A group -> GNB5 group
- HTR4/HTR6/HTR7 -> GNAS
- HTR2C/HTR2A/HTR2B -> GNA11/GNAQ
- TAC1 -> TACR2
- TACR2 -> GNA11/GNAQ
- TAC3 -> TACR3
- TACR3 -> GNA11/GNAQ
- Sodium cation is linked to HTR3B group (relation type not given)
- Serotonin is linked to SLC18A2/SLC18A1 (relation type not given)

## Genes
- CHAT (118829313): choline O-acetyltransferase [K00623; EC 2.3.1.6]
- ACHE (118856759): acetylcholinesterase [K01049; EC 3.1.1.7]
- PRKCA (118849188): classical protein kinase C alpha type [K02677; EC 2.7.11.13]
- CHRM1 (118852700): muscarinic acetylcholine receptor M1 [K04129]
- CHRM2 (118852035): muscarinic acetylcholine receptor M2 [K04130]
- CHRM3 (118846717): muscarinic acetylcholine receptor M3 [K04131]
- CHRM4 (118854423): muscarinic acetylcholine receptor M4 [K04132]
- CHRM5 (118829971): muscarinic acetylcholine receptor M5 [K04133]
- ADRA1A (118842894): adrenergic receptor alpha-1A [K04135]
- ADRA1B (118843638): adrenergic receptor alpha-1B [K04136]
- ADRA1D (118845098): adrenergic receptor alpha-1D [K04137]
- ADRA2A (118829088): adrenergic receptor alpha-2A [K04138]
- ADRA2B (118844692): adrenergic receptor alpha-2B [K04139]
- ADRA2C (118854024): adrenergic receptor alpha-2C [K04140]
- ADRB1 (118830258): adrenergic receptor beta-1 [K04141]
- ADRB2 (118840830): adrenergic receptor beta-2 [K04142]
- DRD1 (118844339): dopamine receptor D1 [K04144]
- DRD2 (118839093): dopamine receptor D2 [K04145]
- DRD3 (118839162): dopamine receptor D3 [K04146]
- DRD4 (118855253): dopamine receptor D4 [K04147]
- HRH1 (118831381): histamine receptor H1 [K04149]
- HRH2 (118841092): histamine receptor H2 [K04150]
- 118844347: histamine receptor H3 [K04151]
- HRH3 (118844362): histamine receptor H3 [K04151]
- HTR1A (118834670): 5-hydroxytryptamine receptor 1 [K04153]
- HTR1D (118839616): 5-hydroxytryptamine receptor 1 [K04153]
- HTR1F (118847333): 5-hydroxytryptamine receptor 1 [K04153]
- HTR1B (118858067): 5-hydroxytryptamine receptor 1 [K04153]
- HTR1E (118858710): 5-hydroxytryptamine receptor 1 [K04153]
- HTR2C (118832463): 5-hydroxytryptamine receptor 2 [K04157]
- HTR2A (118838194): 5-hydroxytryptamine receptor 2 [K04157]
- HTR2B (118856581): 5-hydroxytryptamine receptor 2 [K04157]
- HTR4 (118842134): 5-hydroxytryptamine receptor 4 [K04160]
- 118835521: 5-hydroxytryptamine receptor 5 [K04161]
- HTR5A (118849553): 5-hydroxytryptamine receptor 5 [K04161]
- HTR6 (118836432): 5-hydroxytryptamine receptor 6 [K04162]
- HTR7 (118829022): 5-hydroxytryptamine receptor 7 [K04163]
- MC3R (118844526): melanocortin 3 receptor [K04201]
- MC4R (118856241): melanocortin 4 receptor [K04202]
- OPRD1 (118838680): delta-type opioid receptor [K04213]
- OPRK1 (118855042): kappa-type opioid receptor [K04214]
- OPRM1 (118856820): mu-type opioid receptor [K04215]
- OPRL1 (118840744): nociceptin receptor [K04216]
- TACR1 (118843793): tachykinin receptor 1 [K04222]
- TACR2 (118829453): tachykinin receptor 2 [K04223]
- TACR3 (118854378): tachykinin receptor 3 [K04224]
- ADORA1 (118845336): adenosine receptor A1 [K04265]
- ADORA2A (118833468): adenosine receptor A2a [K04266]
- ADORA2B (118856871): adenosine receptor A2b [K04267]
- ADORA3 (118855785): adenosine receptor A3 [K04268]
- P2RY2 (118838701): P2Y purinoceptor 2 [K04269]
- P2RY1 (118848171): P2Y purinoceptor 1 [K04270]
- P2RY12 (118845346): P2Y purinoceptor 12 [K04298]
- 118838058: protein kinase A [K04345; EC 2.7.11.11]
- PRKACA (118847966): protein kinase A [K04345; EC 2.7.11.11]
- PRKACB (118848983): protein kinase A [K04345; EC 2.7.11.11]
- GNG14 (118834695): guanine nucleotide-binding protein G(I)/G(S)/G(O) subunit gamma-12 [K04347]
- GNG12 (118846226): guanine nucleotide-binding protein G(I)/G(S)/G(O) subunit gamma-12 [K04347]
- GNAO1 (118844522): guanine nucleotide-binding protein G(o) subunit alpha [K04534]
- GNB1 (118837923): guanine nucleotide-binding protein G(I)/G(S)/G(T) subunit beta-1 [K04536]
- GNB2 (118856302): guanine nucleotide-binding protein G(I)/G(S)/G(T) subunit beta-2 [K04537]
- GNB5 (118829064): guanine nucleotide-binding protein subunit beta-5 [K04539]
- GNG3 (118854080): guanine nucleotide-binding protein G(I)/G(S)/G(O) subunit gamma-3 [K04540]
- GNG4 (118847895): guanine nucleotide-binding protein G(I)/G(S)/G(O) subunit gamma-4 [K04541]
- GNG5 (118845527): guanine nucleotide-binding protein G(I)/G(S)/G(O) subunit gamma-5 [K04542]
- GNG7 (118847784): guanine nucleotide-binding protein G(I)/G(S)/G(O) subunit gamma-7 [K04543]
- GNG8 (118835413): guanine nucleotide-binding protein G(I)/G(S)/G(O) subunit gamma-8 [K04544]
- GNG10 (118834311): guanine nucleotide-binding protein G(I)/G(S)/G(O) subunit gamma-10 [K04545]
- 118830789: guanine nucleotide-binding protein G(I)/G(S)/G(O) subunit gamma-11 [K04546]
- GNG13 (118830633): guanine nucleotide-binding protein G(I)/G(S)/G(O) subunit gamma-13 [K04547]
- GNGT1 (118831635): guanine nucleotide-binding protein G(T) subunit gamma-T1 [K04548]
- GNGT2 (118845915): guanine nucleotide-binding protein G(I)/G(S)/G(O) subunit gamma-T2 [K04549]
- GRM1 (118858698): (RefSeq) metabotropic glutamate receptor 1 isoform X1 [K04603]
- GRM5 (118836706): metabotropic glutamate receptor 5 [K04604]
- GRM2 (118832232): metabotropic glutamate receptor 2 [K04605]
- GRM3 (118852423): metabotropic glutamate receptor 3 [K04606]
- GRM4 (118857207): metabotropic glutamate receptor 4 [K04607]
- GRM6 (118832674): (RefSeq) metabotropic glutamate receptor 6 [K04608]
- GRM7 (118832371): (RefSeq) metabotropic glutamate receptor 7 isoform X1 [K04609]
- GRM8 (118850643): (RefSeq) metabotropic glutamate receptor 8 isoform X1 [K04610]
- GABBR2 (118833675): gamma-aminobutyric acid type B receptor [K04615]
- GABBR1 (118858503): gamma-aminobutyric acid type B receptor [K04615]
- GNAI2 (118831208): guanine nucleotide-binding protein G(i) subunit alpha [K04630]
- GNAI1 (118851481): guanine nucleotide-binding protein G(i) subunit alpha [K04630]
- GNAI3 (118856281): guanine nucleotide-binding protein G(i) subunit alpha [K04630]
- GNAS (118840956): guanine nucleotide-binding protein G(s) subunit alpha [K04632]
- GNAL (118845734): guanine nucleotide-binding protein G(olf) subunit alpha [K04633]
- GNAQ (118831200): guanine nucleotide-binding protein G(q) subunit alpha [K04634]
- GNA11 (118848739): guanine nucleotide-binding protein subunit alpha-11 [K04635]
- CHRNA3 (118828685): nicotinic acetylcholine receptor alpha-3 [K04805]
- CHRNA4 (118842322): nicotinic acetylcholine receptor alpha-4 [K04806]
- CHRNA6 (118842513): nicotinic acetylcholine receptor alpha-6 [K04808]
- 118828734: nicotinic acetylcholine receptor alpha-7 [K04809]
- CHRNB2 (118847490): nicotinic acetylcholine receptor beta-2 [K04813]
- CHRNB4 (118828686): nicotinic acetylcholine receptor beta-4 [K04815]
- HTR3B (118836751): 5-hydroxytryptamine receptor 3 [K04819]
- HTR3A (118839266): 5-hydroxytryptamine receptor 3 [K04819]
- 118857432: 5-hydroxytryptamine receptor 3 [K04819]
- HTR3C (118858286): 5-hydroxytryptamine receptor 3 [K04819]
- 118858329: 5-hydroxytryptamine receptor 3 [K04819]
- SLC6A1 (118831667): solute carrier family 6 (neurotransmitter transporter, GABA) member 1 [K05034]
- SLC6A2 (118843194): solute carrier family 6 (neurotransmitter transporter, noradrenalin) member 2 [K05035]
- SLC6A3 (118833511): solute carrier family 6 (neurotransmitter transporter, dopamine) member 3 [K05036]
- 118851246: solute carrier family 6 (neurotransmitter transporter, serotonin) member 4 [K05037]
- SLC6A4 (118857041): solute carrier family 6 (neurotransmitter transporter, serotonin) member 4 [K05037]
- SLC6A9 (118848725): solute carrier family 6 (neurotransmitter transporter, glycine) member 5/9 [K05038]
- SLC6A5 (118854934): solute carrier family 6 (neurotransmitter transporter, glycine) member 5/9 [K05038]
- SLC6A11 (118830750): solute carrier family 6 (neurotransmitter transporter, GABA) member 11 [K05044]
- SLC6A12 (118849880): solute carrier family 6 (neurotransmitter transporter, betaine/GABA) member 12 [K05045]
- 118850606: solute carrier family 6 (neurotransmitter transporter, GABA) member 13 [K05046]
- GABRA3 (118832867): gamma-aminobutyric acid receptor subunit alpha [K05175]
- GABRA5 (118840239): gamma-aminobutyric acid receptor subunit alpha [K05175]
- GABRA6 (118843387): gamma-aminobutyric acid receptor subunit alpha [K05175]
- GABRA1 (118844456): gamma-aminobutyric acid receptor subunit alpha [K05175]
- GABRA2 (118853563): gamma-aminobutyric acid receptor subunit alpha [K05175]
- GABRA4 (118854149): gamma-aminobutyric acid receptor subunit alpha [K05175]
- GABRB3 (118838634): gamma-aminobutyric acid receptor subunit beta [K05181]
- GABRB2 (118843291): gamma-aminobutyric acid receptor subunit beta [K05181]
- 118855554: gamma-aminobutyric acid receptor subunit beta [K05181]
- GABRD (118838742): gamma-aminobutyric acid receptor subunit delta [K05184]
- GABRG3 (118837890): gamma-aminobutyric acid receptor subunit gamma [K05186]
- GABRG2 (118844322): gamma-aminobutyric acid receptor subunit gamma [K05186]
- GABRG1 (118854823): gamma-aminobutyric acid receptor subunit gamma [K05186]
- GABRP (118844887): gamma-aminobutyric acid receptor subunit pi [K05189]
- GABRQ (118832653): gamma-aminobutyric acid receptor subunit theta [K05192]
- GLRA1 (118843885): glycine receptor alpha-1 [K05193]
- GLRA3 (118853799): glycine receptor alpha-3 [K05195]
- GLRB (118855492): glycine receptor beta [K05196]
- GRIA1 (118843672): glutamate receptor 1 [K05197]
- GRIA2 (118853298): glutamate receptor 2 [K05198]
- GRIA3 (118832783): glutamate receptor 3 [K05199]
- GRIA4 (118836771): glutamate receptor 4 [K05200]
- GRIK1 (118837958): glutamate receptor, ionotropic kainate 1 [K05201]
- GRIK2 (118857707): glutamate receptor, ionotropic kainate 2 [K05202]
- GRIK3 (118836477): glutamate receptor, ionotropic kainate 3 [K05203]
- GRIK4 (118838085): glutamate receptor, ionotropic kainate 4 [K05204]
- GRIK5 (118838190): glutamate receptor, ionotropic kainate 5 [K05205]
- GRIN1 (118843589): glutamate receptor ionotropic, NMDA 1 [K05208]
- GRIN2A (118832103): glutamate receptor ionotropic, NMDA 2A [K05209]
- GRIN2B (118851147): glutamate receptor ionotropic, NMDA 2B [K05210]
- GRIN2C (118848043): glutamate receptor ionotropic, NMDA 2C [K05211]
- GRIN2D (118840373): glutamate receptor ionotropic, NMDA 2D [K05212]
- GRIN3A (118831422): glutamate receptor ionotropic, NMDA 3A [K05213]
- GRIN3B (118828115): glutamate receptor ionotropic, NMDA 3B [K05214]
- P2RX2 (118833219): P2X purinoceptor 2 [K05216]
- P2RX3 (118854372): P2X purinoceptor 3 [K05217]
- P2RX6 (118847707): P2X purinoceptor 6 [K05221]
- POMC (118844860): proopiomelanocortin [K05228]
- AGRP (118841327): agouti related protein [K05231]
- TAC1 (118852151): tachykinin 1 [K05239]
- TAC3 (118849523): tachykinin 3 [K05240]
- SLC1A1 (118831207): solute carrier family 1 (neuronal/epithelial high affinity glutamate transporter), member 1 [K05612]
- SLC1A2 (118853450): solute carrier family 1 (glial high affinity glutamate transporter), member 2 [K05613]
- SLC1A3 (118833512): solute carrier family 1 (glial high affinity glutamate transporter), member 3 [K05614]
- SLC1A6 (118858898): solute carrier family 1 (high affinity glutamate/aspartate transporter), member 6 [K05617]
- SLC1A7 (118847941): solute carrier family 1 (glutamate transporter), member 7 [K05618]
- DRD5 (118854357): dopamine receptor D5 [K05840]
- PLCB2 (118828622): phosphatidylinositol phospholipase C, beta [K05858; EC 3.1.4.11]
- PLCB1 (118841591): phosphatidylinositol phospholipase C, beta [K05858; EC 3.1.4.11]
- PLCB4 (118843823): phosphatidylinositol phospholipase C, beta [K05858; EC 3.1.4.11]
- PLCB3 (118853803): phosphatidylinositol phospholipase C, beta [K05858; EC 3.1.4.11]
- ADCY1 (118831094): adenylate cyclase type 1 [K08041; EC 4.6.1.1]
- 118838251: adenylate cyclase 2 [K08042; EC 4.6.1.1]
- ADCY3 (118841840): adenylate cyclase type 3 [K08043; EC 4.6.1.1]
- ADCY4 (118830153): adenylate cyclase type 4 [K08044; EC 4.6.1.1]
- ADCY5 (118837516): adenylate cyclase type 5 [K08045; EC 4.6.1.1]
- ADCY6 (118850104): adenylate cyclase type 6 isoform X1 [K08046; EC 4.6.1.1]
- ADCY7 (118844654): adenylate cyclase type 7 [K08047; EC 4.6.1.1]
- ADCY8 (118854947): adenylate cyclase type 8 [K08048; EC 4.6.1.1]
- ADCY9 (118830945): adenylate cyclase type 9 isoform X1 [K08049; EC 4.6.1.1]
- SLC18A2 (118830237): MFS transporter, DHA1 family, solute carrier family 18 (vesicular amine transporter), member A1/2 [K08155]
- SLC18A1 (118844247): MFS transporter, DHA1 family, solute carrier family 18 (vesicular amine transporter), member A1/2 [K08155]
- P2RY11 (118849923): P2Y purinoceptor 11 [K08387]
- P2RY13 (118845348): P2Y purinoceptor 13 [K08388]
- SLC17A7 (118835381): MFS transporter, ACS family, solute carrier family 17 (sodium-dependent inorganic phosphate cotransporter), member 6/7/8 [K12302]
- SLC17A8 (118851911): MFS transporter, ACS family, solute carrier family 17 (sodium-dependent inorganic phosphate cotransporter), member 6/7/8 [K12302]
- SLC17A6 (118855457): MFS transporter, ACS family, solute carrier family 17 (sodium-dependent inorganic phosphate cotransporter), member 6/7/8 [K12302]
- SLC5A7 (118848695): solute carrier family 5 (high affinity choline transporter), member 7 [K14387]
- SLC18A3 (118859076): MFS transporter, DHA1 family, solute carrier family 18 (vesicular acetylcholine transporter), member A3 [K14636]
- SLC32A1 (118843542): solute carrier family 32 (vesicular inhibitory amino acid transporter) [K15015]
- PDYN (118841008): proenkephalin B (prodynorphin) [K15840]
- PRKCB (118831716): classical protein kinase C beta type [K19662; EC 2.7.11.13]
- PRKCG (118839200): classical protein kinase C gamma type [K19663; EC 2.7.11.13]
- OGFR (118844172): opioid growth factor receptor [K27951]
- OGFRL1 (118858557): opioid growth factor receptor [K27951]
